One subsystem of KBase model GCF_001578105.1, a genome-scale metabolic model of Martelella sp. AD-3: 7 reactions and 4 genes.
The model file names no subsystems; reactions are grouped by the subsystem or pathway that their identifiers have in BiGG, VMH, KEGG or MetaCyc, so a group may be only a fragment of its pathway.

reaction | equation | compartment | EC | gene rule | PMID
Undecaprenyl-diphosphate phosphohydrolase | H2O + Bactoprenyl diphosphate => Phosphate + 2 H+ + Undecaprenylphosphate | cytosol | 3.6.1.27 | AZF01_RS03415 | -
UDPMurAc(oyl-L-Ala-D-gamma-Glu-L-Lys-D-Ala-D-Ala):undecaprenyl-phosphate phospho-N-acetylmuramoyl-pentapeptide-transferase | Undecaprenylphosphate + UDPMurAc(oyl-L-Ala-D-gamma-Glu-L-Lys-D-Ala-D-Ala) <=> UMP + MurAc(oyl-L-Ala-D-gamma-Glu-L-Lys-D-Ala-D-Ala)-diphospho- undecaprenol | cytosol | 2.7.8.13 | AZF01_RS05760 | -
UDP-N-acetylmuramoyl-L-alanyl-gamma-D-glutamyl-meso-2,6-diaminopimeloyl-D-alanyl-D-alanine:undecaprenyl-phosphate phospho-N-acetylmuramoyl-pentapeptide-transferase | Undecaprenylphosphate + UDP-N-acetylmuramoyl-L-alanyl-D-glutamyl-6-carboxy-L-lysyl-D-alanyl- D-alanine <=> UMP + Undecaprenyl-diphospho-N-acetylmuramoyl-L-alanyl-D-glutamyl-meso-2-6-diaminopimeloyl-D-alanyl-D-alanine | cytosol | 2.7.8.13 | AZF01_RS05760 | -
UDP-N-acetyl-D-glucosamine:undecaprenyl-diphospho-N-acetylmuramoyl-L-alanyl-gamma-D-glutamyl-meso-2,6-diaminopimeloyl-D-alanyl-D-alanine 4-beta-N-acetylglucosaminlytransferase | UDP-N-acetylglucosamine + Undecaprenyl-diphospho-N-acetylmuramoyl-L-alanyl-D-glutamyl-meso-2-6-diaminopimeloyl-D-alanyl-D-alanine <=> UDP + Undecaprenyl-diphospho-N-acetylmuramoyl--N-acetylglucosamine-L-ala-D-glu-meso-2-6-diaminopimeloyl-D-ala-D-ala | cytosol | 2.4.1.227 | AZF01_RS05775 | -
Undecaprenyl-diphospho-N-acetylmuramoyl-(N-acetylglucosamine)- | ATP + NH3 + Undecaprenyl-diphospho-N-acetylmuramoyl--N-acetylglucosamine-L-ala-D-glu-meso-2-6-diaminopimeloyl-D-ala-D-ala => ADP + Phosphate + H+ + Undecaprenyl-diphospho-N-acetylmuramoyl-(N-acetylglucosamine)-L-alanyl-D-glutaminyl-meso-2,6-diaminopimeloyl-D-alanyl-D-alanine | cytosol | 6.3.1.2 | AZF01_RS09805 | -
UDP-N-acetyl-D-glucosamine:N-acetyl-alpha-D-muramyl(oyl-L-Ala-gamma-D-Glu-L-Lys-D-Ala-D-Ala)-diphosphoundecaprenol 4-beta-N-acetylglucosaminlytransferase | UDP-N-acetylglucosamine + MurAc(oyl-L-Ala-D-gamma-Glu-L-Lys-D-Ala-D-Ala)-diphospho- undecaprenol <=> UDP + Undecaprenyl-diphospho-N-acetylmuramoyl-(N-acetylglucosamine)-L-alanyl-gamma-D-glutamyl-L-lysyl-D-alanyl-D-alanine | cytosol | 2.4.1.227 | AZF01_RS05775 | -
Undecaprenyl-diphospho-N-acetylmuramoyl-(N-acetylglucosamine)-L-alanyl-gamma-D-glutamyl-L-lysyl-D-alanyl-D-alanine:ammonia ligase (ADP-forming) | ATP + NH3 + Undecaprenyl-diphospho-N-acetylmuramoyl-(N-acetylglucosamine)-L-alanyl-gamma-D-glutamyl-L-lysyl-D-alanyl-D-alanine => ADP + Phosphate + H+ + Undecaprenyl-diphospho-N-acetylmuramoyl-(N-acetylglucosamine)-L-alanyl-D-isoglutaminyl-L-lysyl-D-alanyl-D-alanine | cytosol | 6.3.5.- | AZF01_RS09805 | -

Genes: AZF01_RS05775, AZF01_RS05760, AZF01_RS09805, AZF01_RS03415

Subsystem: Peptidoglycan biosynthesis